Organism: Claviceps africana. Proteins placed by automatic annotation (unreviewed entries).

Other members. Genes: E4U42_002836 (A0A8K0JAE1)

Pathway: L-lysine degradation via saccharopine pathway (amino-acid degradation) in Claviceps africana.
